Protoporphyrin-IX biosynthesis in Triticum aestivum

Class: Porphyrin-containing compound metabolism. Proteins placed by automatic annotation (unreviewed entries).

Sub-pathway: 5-aminolevulinate from L-glutamyl-tRNA(Glu)
Step 1 of 2: glutamyl-tRNA reductase (EC 1.2.1.70). Genes: hemA1 (G5EMN8), LOC123188596 (A0A3B5XUB7), LOC123047740 (A0A3B5XYZ2), LOC123107212 (A0A3B5YS00), LOC123181209 (A0A3B5YW87), LOC123180161 (A0A3B5ZPC3), TraesCS1D02G165600 (A0A3B5ZUC5), LOC123151034 (A0A3B6RDV8), LOC123159657 (A0A3B6S8G1), LOC123167867 (A0A3B6TE55)
  (S)-4-amino-5-oxopentanoate + tRNA(Glu) + NADP(+) = L-glutamyl-tRNA(Glu) + NADPH + H(+) [RHEA:12344]
Step 2 of 2: glutamate-1-semialdehyde 2,1-aminomutase (EC 5.4.3.8). Genes: LOC123155954 (A0A3B6REC1), TraesCS7B02G158800 (A0A3B6SIC2), LOC123164340 (A0A3B6TIX4)
  (S)-4-amino-5-oxopentanoate = 5-aminolevulinate [RHEA:14265]

Sub-pathway: coproporphyrinogen-III from 5-aminolevulinate
Step 1 of 4: porphobilinogen synthase (EC 4.2.1.24). Genes: TaALAD1b (F8WTQ6), LOC123132166 (A0A3B6NMS0), LOC123136200 (A0A3B6PGL1), LOC123143700 (A0A3B6QDX1), LOC100859960 (A0A3B6TJ19), TaALAD1d (A0A9R1LH21), TaALAD1a (A0A9R1LYJ2)
  2 5-aminolevulinate = porphobilinogen + 2 H2O + H(+) [RHEA:24064]
Step 3 of 4: uroporphyrinogen-III synthase (EC 4.2.1.75). Genes: UROS (A1Z1R3), LOC123084682 (A0A3B6HR01), LOC123093428 (A0A3B6ITZ9), LOC100037610 (A0A3B6JPT8)
  hydroxymethylbilane = uroporphyrinogen III + H2O [RHEA:18965]
Step 4 of 4: uroporphyrinogen decarboxylase (EC 4.1.1.37). Genes: LOC123061522 (A0A3B6EK74), LOC123070166 (A0A3B6FLY7), LOC123078601 (A0A3B6GTA3), LOC123085806 (A0A3B6HV22), LOC123092198 (A0A3B6IPB9), LOC123097534 (A0A3B6JK33)
  uroporphyrinogen III + 4 H(+) = coproporphyrinogen III + 4 CO2 [RHEA:19865]

Sub-pathway: protoporphyrinogen-IX from coproporphyrinogen-III (O2 route)
Step 1 of 1: coproporphyrinogen oxidase (EC 1.3.3.3). Genes: LOC123054338 (A0A1D5UJW2), LOC123190221 (A0A3B6B3A4), LOC123046485 (A0A3B6CBS1), LOC123127622 (A0A3B6NP27), LOC123137386 (A0A3B6PKH8), LOC123144728 (A0A3B6QHK7), TraesCS7B02G234200 (A0A3B6SIH7)
  coproporphyrinogen III + O2 + 2 H(+) = protoporphyrinogen IX + 2 CO2 + 2 H2O [RHEA:18257]

Sub-pathway: protoporphyrin-IX from protoporphyrinogen-IX
Step 1 of 1: protoporphyrinogen oxidase (EC 1.3.3.4). Genes: LOC123053728 (A0A1D5UJG2), LOC123189607 (A0A3B6B1G3), LOC123045855 (A0A3B6C923), TraesCS5A02G045700 (A0A3B6KCF6), TraesCS5B02G049800 (A0A3B6LGK8), LOC123119396 (A0A3B6MJI8)
  protoporphyrinogen IX + 3 O2 = protoporphyrin IX + 3 H2O2 [RHEA:25576]

Not placed at a step:
Other members. Genes: Q8RYB1, LOC123104214 (A0A3B6KL94), LOC123112461 (A0A3B6LPG2), LOC123121973 (A0A3B6MV23), LOC543063 (A0A3B6NN40), LOC123136516 (A0A3B6PJ56), LOC123144012 (A0A3B6QC66), LOC123156996 (A0A3B6SK34), HEMA1 (A0A7S9ATK1), LOC123148596 (A0ACM8R387), LOC100859960 (A0ACM8R388)
